EMBL GEMs Dolichospermum circinale AWQC310F: Aromatic Compounds Degradation, B Ketoadipate pathway
Organism: Dolichospermum circinale AWQC310F
6 reactions and 1 gene.
The model file names no subsystems; reactions are grouped by the subsystem or pathway that their identifiers have in BiGG, VMH, KEGG or MetaCyc, so a group may be only a fragment of its pathway.

- 3-Dehydroshikimate => H2O + 3,4-Dihydroxybenzoate in the cytosol. Dehydroshikimate dehydratase (EC 4.2.1.118), no gene assigned.
- O2 + 3,4-Dihydroxybenzoate => 2 H+ + Cis,cis-Butadiene-1,2,4-tricarboxylate in the cytosol. Protocatechuate 3 4 dioxygenase (EC 1.13.11.3), no gene assigned.
- H+ + Cis,cis-Butadiene-1,2,4-tricarboxylate => 4-Carboxymuconolactone in the cytosol. MUCCY kt (EC 5.5.1.2), no gene assigned.
- H+ + 4-Carboxymuconolactone => CO2 + 5-Oxo-4,5-dihydrofuran-2-acetate in the cytosol. 4CMLCL kt (EC 4.1.1.44), no gene assigned.
- H2O + 5-Oxo-4,5-dihydrofuran-2-acetate => H+ + 3-Oxoadipate in the cytosol. 3-oxoadipate enol-lactone hydrolase (EC 3.1.1.24), encoded by WP_028083484.1.
- Succinyl-CoA + 3-Oxoadipate => 3-Oxoadipyl-CoA + Succinate in the cytosol. 3-oxoadipate CoA-transferase (EC 2.8.3.6), no gene assigned.